Glyma.01G022500 targets
Glycine max, PlantRegMap

Method: promoter motif matches that lie in conserved elements or pass the FunTFBS conservation filter

Targets with a functional binding site (FunTFBS) (28):
Glyma.11G039900, Glyma.01G033600, Glyma.15G086200, Glyma.19G118500, Glyma.09G163800, Glyma.11G124800, Glyma.02G005600, Glyma.05G080100, Glyma.10G054000, Glyma.08G011600, Glyma.13G211800, Glyma.18G121600, Glyma.03G185400, Glyma.08G136900, Glyma.03G069200, Glyma.03G159200, Glyma.08G320500, Glyma.08G085800, Glyma.08G095800, Glyma.03G007500, Glyma.11G145800, Glyma.12G023400, Glyma.10G023100, Glyma.18G199700, Glyma.17G242300,
Glyma.13G034300, Glyma.15G171400, Glyma.04G213200

Targets with a motif in a conserved element (215):
Glyma.01G090200 Glyma.01G093900 Glyma.01G113900 Glyma.01G118400 Glyma.01G144200 Glyma.01G164900 Glyma.01G167200 Glyma.01G172100 Glyma.01G195900 Glyma.01G202500 Glyma.01G213000 Glyma.02G014500 Glyma.02G018100 Glyma.02G026300 Glyma.02G060200 Glyma.02G085000 Glyma.02G104600 Glyma.02G107000 Glyma.02G138600 Glyma.02G143100 Glyma.02G147100 Glyma.02G161000 Glyma.02G188800 Glyma.02G214300 Glyma.02G214700
Glyma.03G011300 Glyma.03G031900 Glyma.03G050300 Glyma.03G084300 Glyma.03G114400 Glyma.03G190600 Glyma.03G225800 Glyma.04G018400 Glyma.04G019000 Glyma.04G030700 Glyma.04G032200 Glyma.04G033800 Glyma.04G105600 Glyma.04G121400 Glyma.04G149500 Glyma.04G180100 Glyma.04G184400 Glyma.04G192300 Glyma.04G217200 Glyma.04G229100 Glyma.04G249400 Glyma.05G049300 Glyma.05G108600 Glyma.05G110200 Glyma.05G135600
Glyma.05G165200 Glyma.05G183000 Glyma.05G189800 Glyma.05G207900 Glyma.06G021100 Glyma.06G148600 Glyma.06G150800 Glyma.06G155500 Glyma.06G181500 Glyma.06G184600 Glyma.06G214300 Glyma.06G221600 Glyma.06G233300 Glyma.06G233500 Glyma.06G277900 Glyma.06G285000 Glyma.06G290900 Glyma.06G292800 Glyma.07G032000 Glyma.07G058400 Glyma.07G062600 Glyma.07G066300 Glyma.07G090200 Glyma.07G099700 Glyma.07G100900
Glyma.07G135700 Glyma.07G136600 Glyma.07G139200 Glyma.07G235300 Glyma.07G260700 Glyma.08G014600 Glyma.08G036500 Glyma.08G072700 Glyma.08G077600 Glyma.08G120400 Glyma.08G122600 Glyma.08G132800 Glyma.08G140800 Glyma.08G201600 Glyma.08G236400 Glyma.08G257700 Glyma.08G258200 Glyma.08G296700 Glyma.09G017900 Glyma.09G068200 Glyma.09G083700 Glyma.09G094800 Glyma.09G095700 Glyma.09G152900 Glyma.09G153000
Glyma.09G185700 Glyma.09G192500 Glyma.09G247400 Glyma.10G011300 Glyma.10G018600 Glyma.10G045000 Glyma.10G105200 Glyma.10G117900 Glyma.10G156100 Glyma.10G160900 Glyma.10G236900 Glyma.10G288500 Glyma.11G045800 Glyma.11G048000 Glyma.11G076100 Glyma.11G076700 Glyma.11G106000 Glyma.11G149200 Glyma.11G174900 Glyma.11G196300 Glyma.11G197900 Glyma.11G227500 Glyma.11G229700 Glyma.11G256700 Glyma.12G063100
Glyma.12G073100 Glyma.12G120800 Glyma.12G164900 Glyma.13G012500 Glyma.13G012900 Glyma.13G013500 Glyma.13G015600 Glyma.13G015700 Glyma.13G019400 Glyma.13G020000 Glyma.13G020900 Glyma.13G023200 Glyma.13G057500 Glyma.13G096900 Glyma.13G102000 Glyma.13G117400 Glyma.13G201700 Glyma.13G225900 Glyma.13G228000 Glyma.13G247700 Glyma.13G256200 Glyma.13G265100 Glyma.14G011300 Glyma.14G044300 Glyma.14G090700
Glyma.14G130400 Glyma.15G048600 Glyma.15G058600 Glyma.15G066100 Glyma.15G096300 Glyma.15G118400 Glyma.15G129700 Glyma.15G192100 Glyma.15G221300 Glyma.15G249700 Glyma.16G014100 Glyma.16G030700 Glyma.16G030800 Glyma.16G045300 Glyma.16G076600 Glyma.16G090500 Glyma.16G109300 Glyma.16G109500 Glyma.16G121200 Glyma.16G135200 Glyma.16G136000 Glyma.16G136200 Glyma.16G140100 Glyma.16G152800 Glyma.16G208000
Glyma.16G216100 Glyma.17G015600 Glyma.17G019600 Glyma.17G062600 Glyma.17G081900 Glyma.17G158300 Glyma.17G245400 Glyma.17G248900 Glyma.17G255500 Glyma.18G030000 Glyma.18G123500 Glyma.18G125500 Glyma.18G136700 Glyma.18G185600 Glyma.18G187200 Glyma.18G220000 Glyma.18G278200 Glyma.18G282100 Glyma.19G011000 Glyma.19G039100 Glyma.19G054800 Glyma.19G058100 Glyma.19G081300 Glyma.19G091500 Glyma.19G098800
Glyma.19G169800 Glyma.19G178600 Glyma.19G244200 Glyma.20G014500 Glyma.20G029600 Glyma.20G077700 Glyma.20G084300 Glyma.20G115200 Glyma.20G157500 Glyma.20G172900 Glyma.20G189400 Glyma.20G222000 Glyma.U024100 Glyma.U037300 Glyma.U038600
